Protein modification > phosphorylation > TKL protein kinase superfamily > receptor-like protein kinase (RLCK-XIII)
Fragaria vesca, MapMan bin assignment (PLAZA 5.0)

Identifier: 18.4.1.43
Parent bin: Protein modification > phosphorylation > TKL protein kinase superfamily

Genes assigned to this bin (1):
- FvH4_5g10090
